# Protein modification > glycosylation > N-linked glycosylation > oligosaccharyl transferase (OST) complex > component OST1

Organism: Populus trichocarpa
Source: MapMan bin assignment (PLAZA 5.0)

Genes assigned to this bin (4):
LOC7463436 LOC7474556 LOC7479880 LOC7485655

Identifier: 18.1.1.5.1
Parent bin: Protein modification > glycosylation > N-linked glycosylation > oligosaccharyl transferase (OST) complex
